# Monobactam biosynthesis - Hyphomicrobium nitrativorans
KEGG pathway hni00261
Organism: Hyphomicrobium nitrativorans (Prokaryotes > Bacteria > Alphaproteobacteria > Hyphomicrobium)
Projected from a reference pathway through KEGG orthologs, so not all of it need apply to this organism.
Class: Metabolism > Biosynthesis of other secondary metabolites

Reactions:
  L-Aspartate => 4-Phospho-L-aspartate. ATP + L-Aspartate <=> ADP + 4-Phospho-L-aspartate (R00480, EC 2.7.2.4). Catalysed by aspartate kinase: W911_03220.
  Sulfate => Adenylyl sulfate. ATP + Sulfate <=> Diphosphate + Adenylyl sulfate (R00529, EC 2.7.7.4). Catalysed by sulfate adenylyltransferase subunit 1: W911_13100; sulfate adenylyltransferase subunit 2: W911_13095.
  Pyruvate + L-Aspartate 4-semialdehyde => (2S,4S)-4-Hydroxy-2,3,4,5-tetrahydrodipicolinate. L-Aspartate 4-semialdehyde + Pyruvate <=> (2S,4S)-4-Hydroxy-2,3,4,5-tetrahydrodipicolinate + H2O (R10147, EC 4.3.3.7). Catalysed by 4-hydroxy-tetrahydrodipicolinate synthase: W911_15555.
  (S)-4-Hydroxymandelate => 4-Hydroxyphenylglyoxylate. (S)-4-Hydroxymandelate + Oxygen <=> 4-Hydroxyphenylglyoxylate + Hydrogen peroxide (R06633, EC 1.1.3.46). Catalysed by 4-hydroxymandelate oxidase: W911_04290.

Other genes on the map:
  W911_01990: aspartate-semialdehyde dehydrogenase [K00133; EC 1.2.1.11]
